Clusters of the STRING functional association network
Organism: Xenopus tropicalis

Mostly uncharacterized, incl. PA domain, and Protein family FAM219A: cgrrf1, tmub2, herpud2, eef1akmt3-2, c6orf120, kazald1-2, thsd4, c1ql4-2, ARFIP2, pskh1, rnf186, arfip1, cgref1, c15orf39, erlin1, znf511, c18orf32, rnf170, scamp5.2-2, fam219a, phka1, rnf130, rnf150, synpo2l, RNF185, ENSXETP00000042276, rnft1, rnf5, ociad1, ociad2, adam7, tmem129, fam53a, fam8a1, ZFAND1
Mostly uncharacterized, incl. PA domain, and Ovarian carcinoma immunoreactive antigen (OCIA): cgrrf1, tmub2, herpud2, eef1akmt3-2, c6orf120, c1ql4-2, ARFIP2, pskh1, rnf186, arfip1, cgref1, c18orf32, rnf170, scamp5.2-2, rnf130, rnf150, synpo2l, RNF185, ENSXETP00000042276, rnft1, rnf5, ociad1, ociad2, tmem129, fam53a, fam8a1
Mixed, incl. Unfolded protein response, and ER-associated misfolded protein catabolic process: cgrrf1, tmub2, herpud2, eef1akmt3-2, c6orf120, pskh1, cgref1, rnf170, scamp5.2-2, rnf130, RNF185, rnft1, rnf5, tmem129, fam53a, fam8a1
Mixed, incl. Unfolded protein response, and ER-associated misfolded protein catabolic process: tmub2, herpud2, eef1akmt3-2, c6orf120, pskh1, rnf170, RNF185, rnf5, tmem129, fam53a, fam8a1
Mixed, incl. Homocysteine-responsive endoplasmic reticulum-resident ubiquitin-like domain member 1 /2, and ER ubiquitin ligase complex: tmub2, herpud2, c6orf120, rnf170, rnf5, fam8a1
Mixed, incl. EF-hand domain pair, and Positive regulation of ERAD pathway: cgrrf1, cgref1, scamp5.2-2, rnf130, rnft1
Mixed, incl. Ovarian carcinoma immunoreactive antigen (OCIA), and Arfaptin-like domain: c1ql4-2, ARFIP2, rnf186, arfip1, c18orf32, rnf150, synpo2l, ENSXETP00000042276, ociad1, ociad2
Arfaptin-like domain, and Ovarian carcinoma immunoreactive antigen (OCIA): c1ql4-2, ARFIP2, arfip1, synpo2l, ociad2
Mixed, incl. Erlin1/2, and Disintegrin, conserved site: thsd4, erlin1, znf511, phka1, adam7
Mixed, incl. pre-miRNA processing, and Translin family: ssb, ddx17, RO60, drosha, stau1, ybx3, C1QBP, tut4, igf2bp3, exosc10-2, tarbp2, tut1, cpb2-2, lrrc4, snd1, ybx1, lin28b, ddx5, hmga2, lin28a, dgcr8, set, dicer1, npm1, prkra, F7D838_XENTR, tsnax, ago2
Mixed, incl. Double strand RNA binding domain from DEAD END PROTEIN 1, and Negative regulation of epidermal growth factor-activated receptor activity: LOC100136946, dbf4b, pdk1, LOC100487462, LOC100493455, zfyve28, rnf121, rbm46, arhgap25, EXD3, LOC100497555, dmrtb1, LOC100498620
Double strand RNA binding domain from DEAD END PROTEIN 1, and 3-5 exonuclease: pdk1, zfyve28, rbm46, EXD3, LOC100498620
pre-miRNA processing, and Regulation of skeletal muscle cell differentiation: ddx17, drosha, stau1, tut4, igf2bp3, tarbp2, tut1, lin28b, ddx5, hmga2, lin28a, dgcr8, dicer1, prkra, F7D838_XENTR, ago2
Mixed, incl. Zinc finger in DBF-like proteins, and Carboxypeptidase activation peptide: LOC100136946, dbf4b, LOC100487462, rnf121, LOC100497555
Mixed, incl. Antigen processing: Ubiquitination & Proteasome degradation, and DOR family: ubac1, gimd1, afap1, rnf182, TP53INP1, rnf111, mex3c, ZDHHC23, otud6b-2, tor3a, NMUR2, cep44, fbxo8, itch-2, nmur1, rin3, rnf13, RNF44, lyplal1, tmem169, rnf123, ube3a-2, larp6
Mixed, incl. Neuromedin U receptor activity, and HECT domain: ubac1, afap1, rnf182, mex3c, otud6b-2, tor3a, NMUR2, cep44, fbxo8, itch-2, nmur1, rnf13, rnf123, ube3a-2
Mixed, incl. Ubiquitin-protein ligase E3A/B/C-like, and Heat shock chaperonin-binding: ubac1, rnf182, mex3c, rnf13, rnf123, ube3a-2
Mixed, incl. Microprocessor complex, and MicroRNA (miRNA) biogenesis: ddx17, drosha, tarbp2, ddx5, dgcr8, dicer1, ago2
Neuromedin U receptor activity, and Sec7 domain: otud6b-2, NMUR2, cep44, fbxo8, nmur1
Mixed, incl. DOR family, and SUZ-C motif: gimd1, TP53INP1, rnf111, ZDHHC23, rin3, lyplal1, larp6
Mixed, incl. Putative ABC-transporter type IV, and GREB1 N-terminal region: ttc23l, c4orf45, sh3rf3, arhgap33, erich1, arhgap31, ralgapb, tmem229b, CAAP1, tnk2l, tmem131l, nupr1, vgll3, ENSXETP00000024587, LRRC52, ntn3-2, arhgap32, tmem131, greb1, efcab5, greb1l
Mixed, incl. Putative ABC-transporter type IV, and Transmembrane protein 131-like: ttc23l, c4orf45, arhgap33, erich1, ralgapb, tmem229b, tmem131l, ENSXETP00000024587, LRRC52, ntn3-2, tmem131, efcab5
Putative ABC-transporter type IV, and Transmembrane protein 131-like: ttc23l, arhgap33, ralgapb, tmem229b, tmem131l, ENSXETP00000024587, tmem131
Mixed, incl. FAM194 protein, and Domain present in phytochromes and cGMP-specific phosphodiesterases.: c4orf45, erich1, LRRC52, ntn3-2, efcab5
Mixed, incl. GREB1 N-terminal region, and Acetyltransferase activator activity: sh3rf3, arhgap31, tnk2l, nupr1, arhgap32, greb1
Mostly uncharacterized, incl. Vesicle transport along actin filament, and Podocyte development: fat1, pomgnt1-2, pdp1, myo1d, efhd1, vps13d, slc12a8, FBLN7, cep57l1, otud4, ccdc83, mtmr11, pianp, KHK, mboat4, rpia-2, SACS, LOC100488368, fnip2, kirrel2, NPHS1, mtfr1l, TENT5A, TRIM67, rpl10-2, RCSD1, pir, RCC2, ajap1, atmin, gan, myo1a, cdadc1, Mlnr, lrrc75a, prr16, ARHGEF10, myo1c, itm2b, arhgef10l, map1b, nphs2, kiaa2013, fndc3b, fam199x, fndc3a, rnf225, tatdn2, PDXDC1, bahd1, podxl
Mostly uncharacterized, incl. Podocyte development, and Heparan sulfate proteoglycan binding: fat1, slc12a8, FBLN7, cep57l1, ccdc83, mtmr11, pianp, mboat4, LOC100488368, fnip2, kirrel2, NPHS1, mtfr1l, TENT5A, rpl10-2, RCSD1, pir, ajap1, cdadc1, Mlnr, itm2b, nphs2, fndc3b, fndc3a, rnf225, tatdn2, PDXDC1, bahd1, podxl
Mixed, incl. Podocyte development, and Heparan sulfate proteoglycan binding: fat1, FBLN7, mboat4, LOC100488368, fnip2, kirrel2, NPHS1, RCSD1, nphs2, fndc3b, fndc3a, tatdn2, PDXDC1, bahd1, podxl
Podocyte development, and Type II pneumocyte differentiation: fat1, kirrel2, NPHS1, nphs2, fndc3b, podxl
Mixed, incl. WASH complex subunit CAP-Z interacting, central region, and Pyridoxal-dependent decarboxylase conserved domain: mboat4, LOC100488368, RCSD1, tatdn2, PDXDC1, bahd1
Mixed, incl. BRICHOS domain, and Centrosome localisation domain of Cep57: cep57l1, ccdc83, mtmr11, pianp, TENT5A, rpl10-2, ajap1, cdadc1, Mlnr, itm2b
Mixed, incl. BRICHOS domain, and Centrosome localisation domain of Cep57: cep57l1, ccdc83, cdadc1, Mlnr, itm2b
Mostly uncharacterized, incl. Unconventional myosin tail, actin- and lipid-binding, and Ubiquitin family: pomgnt1-2, pdp1, myo1d, efhd1, vps13d, otud4, KHK, rpia-2, SACS, TRIM67, RCC2, atmin, gan, myo1a, lrrc75a, prr16, ARHGEF10, myo1c, arhgef10l, map1b, kiaa2013, fam199x
Mixed, incl. Unconventional myosin tail, actin- and lipid-binding, and Response to sucrose: myo1d, KHK, rpia-2, RCC2, myo1a, myo1c, arhgef10l
Mostly uncharacterized, incl. Ubiquitin family, and Domain of unknown function (DUF4589): pdp1, vps13d, otud4, SACS, atmin, gan, lrrc75a, prr16, map1b, kiaa2013, fam199x
Mixed, incl. Ubiquitin family, and Domain of unknown function (DUF4589): vps13d, otud4, SACS, gan, prr16, kiaa2013
Mixed, incl. Positive regulation of non-motile cilium assembly, and [Pyruvate dehydrogenase (lipoamide)] phosphatase activity: pdp1, atmin, lrrc75a, map1b, fam199x
Mixed, incl. Lanthionine synthetase C-like protein, and FAR-17a/AIG1-like protein: SLC44A1, rffl, lancl3, prrg1, tmem88, aig1, prrg3, TMEM158, tmem47, rnf34, TMEM178A, tmem204, lancl2, styxl1, cd36-2, LHFPL2, LOC100491420, nat16, LOC100495442, lancl1, gtf3c6, kiaa1143, tmem94
RNA uridylyltransferase activity, and Cold shock protein domain: tut4, tut1, lin28b, hmga2, lin28a
Mixed, incl. Lanthionine synthetase C-like protein, and FAR-17a/AIG1-like protein: SLC44A1, rffl, lancl3, prrg1, aig1, prrg3, rnf34, lancl2, styxl1, nat16, LOC100495442, lancl1
